Leucine biosynthesis

Organism: Arabidopsis lyrata
Source: Plant Reactome R-ALY-1119540; GO: L-leucine biosynthetic process (GO:0009098)

Inferred computationally, by protein orthology, from the curated rice pathway; names of forms and residue numbers follow that pathway's proteins.

Part of: Amino acid biosynthesis

Steps, following the curated links (steps without a link are placed after those that make their inputs):

1. 2-isopropylmalate synthase
Inputs: KIV + Ac-CoA + H2O
Outputs: 2-isopropylmalate + CoA-SH
Location: cytosol
Enzyme or catalyst: Homologues of 2-isopropylmalate synthase B (LOC_OS11G04670.1), 2-isopropylmalate synthase activity (EC 2.3.3.13)
Where:
  KIV = 3-methyl-2-oxobutanoate
  Ac-CoA = acetyl-CoA(4-)
  2-isopropylmalate = (2S)-2-isopropylmalate(2-)
  CoA-SH = coenzyme A(4-)
  Homologues of 2-isopropylmalate synthase B (LOC_OS11G04670.1) = any of LOC9308099, fgenesh2_kg.2__1674__AT1G74040.1, LOC9308098, fgenesh1_pm.C_scaffold_6001819, LOC9326343
Follows, from another pathway: dihydroxy-acid dehydratase (in Valine biosynthesis)
Followed by: step 2

2. 3-isopropylmalate dehydratase
Inputs: 2-isopropylmalate
Outputs: 3-isopropylmalate
Location: cytosol
Enzyme or catalyst: 3-isopropylmalate dehydratase, 3-isopropylmalate dehydratase activity (EC 4.2.1.33)
Where:
  3-isopropylmalate = (2R,3S)-3-isopropylmalate(2-)
  3-isopropylmalate dehydratase = any of scaffold_700524.1, LOC9299319, Homologues of 3-isopropylmalate dehydratase small subunit 2 (LOC_OS02G43830.1)
  Homologues of 3-isopropylmalate dehydratase small subunit 2 (LOC_OS02G43830.1) = any of LOC9314318, LOC9316090, LOC9316091
Followed by: step 3

3. 3-isopropylmalate dehydrogenase
Inputs: 3-isopropylmalate + NAD+
Outputs: 2-isopropyl-3-oxosuccinate + NADH + H+
Location: cytosol
Enzyme or catalyst: 3-isopropylmalate dehydrogenase [mitochondrial matrix], 3-isopropylmalate dehydrogenase activity (EC 1.1.1.85)
Where:
  2-isopropyl-3-oxosuccinate = (2S)-2-isopropyl-3-oxosuccinate(2-)
  3-isopropylmalate dehydrogenase = any of LOC9305145, Homologues of IDH (NAD) c (LOC_OS01G16900.1)
  Homologues of IDH (NAD) c (LOC_OS01G16900.1) = any of LOC9320824, fgenesh2_kg.6__235__AT5G03290.1

4. Branched-chain amino acid aminotransferase
Inputs: KIC + L-Glu
Outputs: L-Leu + 2OG
Location: cytosol
Enzyme or catalyst: Homologues of cytokinin-O-glucosyltransferase 2 (LOC_OS04G25800.1), branched-chain-amino-acid:2-oxoglutarate transaminase activity (EC 2.6.1.42)
Where:
  KIC = 4-methyl-2-oxopentanoate
  L-Glu = L-glutamate(1-)
  L-Leu = L-leucine zwitterion
  2OG = 2-oxoglutarate(2-)
  Homologues of cytokinin-O-glucosyltransferase 2 (LOC_OS04G25800.1) = any of LOC9312058, LOC9301055

Participating genes (15): LOC9299319, LOC9301055, LOC9305145, LOC9308098, LOC9308099, LOC9312058, LOC9314318, LOC9316090, LOC9316091, LOC9320824, LOC9326343, fgenesh1_pm.C_scaffold_6001819, fgenesh2_kg.2__1674__AT1G74040.1, fgenesh2_kg.6__235__AT5G03290.1, scaffold_700524.1